MapMan bin: Protein biosynthesis > translation initiation > pre-initiation complex (PIC) > eIF1A PIC assembly factor
Species: Chondrus crispus
Database: MapMan bin assignment (Mercator4 X4, Ensembl Plants 39)
Identifier: 17.3.1.2
Parent bin: Protein biosynthesis > translation initiation > pre-initiation complex (PIC)

Genes assigned to this bin (1):
- CHC_T00008281001 (Translation initiation factor eIF1A)
